Organism: Zea mays
Source: MapMan bin assignment (MapMan store resource 537)

Genes assigned to this bin (1):
- LOC100285915 (uncharacterized LOC100285915)

MapMan bin: Cellular respiration > oxidative phosphorylation > NADH dehydrogenase complex > non-core modules > component NDUFS5/15kDa
Identifier: 2.4.1.4.4
Parent bin: Cellular respiration > oxidative phosphorylation > NADH dehydrogenase complex > non-core modules
